Organism: Rattus norvegicus (translated from human by orthology)

Regulation collected from pathway and interaction resources:
1. Atg4b activates [this gene product] [HINT, HPRD, HuRI, InnateDB, IntAct, Lit-BM-17, SIGNOR, SPIKE; PMID 15187094, 17353931, 19549685, 20562859, 28287329, 33961781, 16169070, 21900206, 32296183, 16303767, 14530254]
2. Atg3 activates [this gene product] [HINT, HPRD, IntAct, SIGNOR, SPIKE; PMID 16303767, 17353931, 20562859, 33961781, 35271311, 17145710]
3. Atg7 activates [this gene product] [AlzPathway, HINT, HPRD, InnateDB, IntAct, SIGNOR, SPIKE; PMID 15197469, 11096062, 16303767, 20562859, 11890701, 17145710]
4. Ulk1 acts on [this gene product] [ELM, HINT, HPRD, IntAct, Lit-BM-17, PhosphoPoint, SPIKE; PMID 31053714, 11146101, 20562859, 28253953, 23043107]
5. A6HJD4 activates [this gene product] [ELM, HINT, InnateDB, IntAct, Lit-BM-17, SIGNOR, SPIKE; PMID 19250911, 21620860, 20562859, 23022382]
6. A6KI33 activates [this gene product] [HINT, InnateDB, Lit-BM-17, SIGNOR; PMID 19056683, 20010805]
7. Atg4a activates [this gene product] [HINT, HPRD, InnateDB, SPIKE; PMID 12473658, 17347651]
8. A6IH00 acts on [this gene product] [PhosphoSite; PMID 31709703]
9. A6J4J4 acts on [this gene product] [SPIKE; PMID 17525332]
10. A6JFS6 activates [this gene product] [HINT, HuRI, Lit-BM-17, SIGNOR; PMID 22421968]
11. Phosphorylation at Ser87 by A6IH00 [PhosphoSite]
12. Phosphorylation at Ser88 by A6IH00 [PhosphoSite]
13. Binding partners, no direction known: A0A0G2JUH9 [HPRD, HuRI, IntAct, SPIKE; PMID 16189514, 25416956, 32296183, 17145710]; A0A0U1RVI9 [HINT, Lit-BM-17; PMID 20562859, 21900206]; A0A8I5Y921 [HINT, SPIKE; PMID 17353931, 20562859, 17145710]; A0A8I5Y9A0 [HuRI, IntAct; PMID 32296183]; A0A8I5ZVM9 [SPIKE; PMID 20562859]; A0A8I6AN49 [HPRD, HuRI, IntAct, SPIKE; PMID 16189514, 25416956, 31515488]; A6HEJ9 [HINT, HuRI, IntAct; PMID 36574265, 25416956, 32296183]; A6IDC6 [HuRI, IntAct; PMID 32296183]; A6IKI3 [HINT, SPIKE; PMID 17353931, 20562859, 17145710]; A6J5D7 [SPIKE; PMID 20562859]; A6K3G8 [HINT, HuRI; PMID 20562859]; Aamp [HINT, Lit-BM-17; PMID 20562859, 21900206]; Atg13 [ELM, HINT, IntAct, Lit-BM-17; PMID 24290141, 31053714, 20562859, 28253953, 35271311, 21900206, 23043107]; Bcl2l13 [HPRD, IntAct, SPIKE; PMID 16189514, 25416956]; D3ZA11 [HuRI, IntAct; PMID 25416956, 31515488, 32296183]; D3ZT78 [HINT, Lit-BM-17; PMID 20562859, 21900206]; Dnaaf4 [SPIKE; PMID 20562859]; Egfr [IntAct, Lit-BM-17; PMID 20029029, 31980649]; Gabarap [SPIKE; PMID 20562859]; Hadha [SPIKE; PMID 20562859]; Ipo5 [HINT, IntAct, SPIKE; PMID 20562859, 33961781]; Irgq [HINT, IntAct, SPIKE; PMID 17353931, 20562859, 17145710]; Kbtbd7 [HINT, IntAct, Lit-BM-17; PMID 20562859, 25684205, 21900206]; Lrsam1 [HPRD, SPIKE; PMID 16169070, 16713569]; Ncoa7 [SPIKE; PMID 20562859]; Nedd4 [HINT, HuRI, SPIKE; PMID 20562859, 29251248]; Nipsnap2 [HINT, IntAct, SPIKE; PMID 17353931, 20562859, 17145710]; Optn [ELM, HINT; PMID 21617041, 23805866, 37219487]; P4hb [HINT, SPIKE; PMID 17353931, 20562859, 17145710]; Pcmt1 [HINT, SPIKE; PMID 17353931, 20562859, 17145710]
14. Binding partners, no direction known: Rabgap1 [SPIKE; PMID 20562859]; Rcn2 [HINT, HuRI, IntAct, Lit-BM-17, SPIKE; PMID 20562859, 21900206, 32296183]; Rps2 [HINT, Lit-BM-17; PMID 20562859, 21900206]; Stbd1 [IntAct, SPIKE; PMID 20562859]; Tbc1d25 [HINT, HuRI, IntAct, Lit-BM-17; PMID 21383079, 26902585, 33961781, 32296183]; Tbc1d2b [SPIKE; PMID 20562859]; Tbc1d5 [HPRD, HuRI, IntAct, SPIKE; PMID 16189514, 31515488, 32296183, 16713569]; Tsr2 [HINT, HuRI, IntAct; PMID 20562859, 25416956, 32296183]; Uba5 [HINT, HPRD, HuRI, IntAct, Lit-BM-17, SPIKE; PMID 20562859, 30990354, 33961781, 38225382, 16189514, 21900206, 25416956, 32296183]; Wdfy3 [ELM, IntAct, Lit-BM-17; PMID 24668264]; Wdr62 [SPIKE; PMID 20562859]; Ywhaz [HINT, Lit-BM-17; PMID 20562859, 21900206]

Target: Gabarapl2
Identifier: P60522
Protein name: Gamma-aminobutyric acid receptor-associated protein-like 2